Organism: Dictyostelium discoideum

Inferred computationally, by protein orthology, from the curated human pathway; names of forms and residue numbers follow that pathway's proteins.

Steps (the source gives no order):

Step 1. LMAN family proteins bind glycosylated cargo
glycosylated LMAN cargo [endoplasmic reticulum lumen] + LMAN family receptors [endoplasmic reticulum membrane] -> LMAN receptor:glycosylated cargo [endoplasmic reticulum membrane]
Where:
  glycosylated LMAN cargo = any of (Glc)3(GlcNAc)2(Man)9-CTSC (DDB_G0286055), (Glc)3(GlcNAc)2(Man)9-CTSZ
  (Glc)3(GlcNAc)2(Man)9-CTSC (DDB_G0286055): with N4-(N-acetylamino)glucosyl-L-asparagine
  (Glc)3(GlcNAc)2(Man)9-CTSZ: with N4-(N-acetylamino)glucosyl-L-asparagine
  LMAN family receptors = any of LMAN1 hexamer, LMAN2 (DDB_G0271968), LMAN2L (DDB_G0271968), LMAN1L (DDB_G0271968)
  LMAN1 hexamer = complex of 6 LMAN1 (DDB_G0271968)
  LMAN receptor:glycosylated cargo = complex of glycosylated LMAN cargo, LMAN family receptors
PMID: 18025080, 18283111, 10652252, 10559958, 9395526, 20533886, 22013193, 16129679, 20477988

Step 2. Inner coat assembly and cargo binding
COPII cargo:receptors [endoplasmic reticulum membrane] + SEC23:SEC24 [cytosol] + SAR1B:GTP [endoplasmic reticulum membrane] -> COPII cargo receptors:SAR1B:GTP:SEC23:SEC24 [endoplasmic reticulum membrane]
Where:
  COPII cargo:receptors = any of SEC23A:SEC24C,D:GOSR2,STX5, LMAN receptor:glycosylated cargo
  SEC23A:SEC24C,D:GOSR2,STX5 = complex of GOSR2,STX5, sec24l, sec23
  GOSR2,STX5 = any of GOSR2 (DDB_G0268452), syn5
  SEC23:SEC24 = complex of SEC24, sec23
  SEC24 = any of SEC24A, SEC24B, sec24l
  SAR1B:GTP = complex of GTP, SAR1B (sarA)
  COPII cargo receptors:SAR1B:GTP:SEC23:SEC24 = complex of COPII cargo:receptors, SEC23:SEC24, SAR1B:GTP
PMID: 10982397, 10825291
Follows, from another pathway: SAR1 Activation And Membrane Binding
Leads on, in another pathway, to: Loss of SAR1B GTPase

Step 3. SEC4C,D bind GOSR2 and STX5
GOSR2,STX5 [endoplasmic reticulum membrane] + sec24l [cytosol] + sec23 [cytosol] -> SEC23A:SEC24C,D:GOSR2,STX5 [endoplasmic reticulum membrane]
PMID: 18843296

Members (9): DDB_G0268452, DDB_G0271968, DDB_G0286055, ctsZ, sarA, sec23, sec24, sec24l, syn5

These steps make up the pathway: Cargo concentration in the ER
Reactome R-DDI-5694530

Parent pathway: ER to Golgi Anterograde Transport

PMID: 12426382, 20533886, 12941277, 21878990, 22013193, 12941276, 23378591, 12819131, 25619253, 18843296